# Steroid degradation - Sphingomonas paucimobilis
KEGG pathway spau00984
Organism: Sphingomonas paucimobilis (Prokaryotes > Bacteria > Alphaproteobacteria > Sphingomonas)
The steps and any description are KEGG's general ones. This genome's genes are matched to them by orthology.
Class: Metabolism > Xenobiotics biodegradation and metabolism

## Reactions
3-[(3aS,4S,5R,7aS)-5-Hydroxy-7a-methyl-1-oxooctahydro-1H-inden-4-yl]-3-oxopropanoyl-CoA => Acetyl-CoA + (3aS,4S,5R,7aS)-5-Hydroxy-7a-methyl-1-oxooctahydro-1H-indene-4-carboxyl-CoA. 3-[(3aS,4S,5R,7aS)-5-Hydroxy-7a-methyl-1-oxooctahydro-1H-inden-4-yl]-3-oxopropanoyl-CoA + CoA <=> (3aS,4S,5R,7aS)-5-Hydroxy-7a-methyl-1-oxooctahydro-1H-indene-4-carboxyl-CoA + Acetyl-CoA (R13479, EC 2.3.1.16). Catalysed by acetyl-CoA acyltransferase: DRN02_006235.
9-Carboxy-6-methyl-3,7-dioxononanoyl-CoA => Acetyl-CoA + 7-Carboxy-4-methyl-5-oxoheptanoyl-CoA. 9-Carboxy-6-methyl-3,7-dioxononanoyl-CoA + CoA <=> 7-Carboxy-4-methyl-5-oxoheptanoyl-CoA + Acetyl-CoA (R13483, EC 2.3.1.16). Catalysed by acetyl-CoA acyltransferase: DRN02_006235.
3,24-Dioxocholest-4-en-26-oyl-CoA => Propanoyl-CoA + 3-Oxochol-4-en-24-oyl-CoA. 3,24-Dioxocholest-4-en-26-oyl-CoA + CoA <=> 3-Oxochol-4-en-24-oyl-CoA + Propanoyl-CoA (R13467, EC 2.3.1.16). Catalysed by acetyl-CoA acyltransferase: DRN02_006235.
3,22-Dioxochol-4-en-24-oyl-CoA => Acetyl-CoA + 3-Oxopregnene-20-carboxyl-CoA. 3,22-Dioxochol-4-en-24-oyl-CoA + CoA <=> 3-Oxopregnene-20-carboxyl-CoA + Acetyl-CoA (R13471, EC 2.3.1.16). Catalysed by acetyl-CoA acyltransferase: DRN02_006235.
